Organism: Carboxydothermus islandicus. Proteins placed by automatic annotation (unreviewed entries).

Member: fructose-bisphosphatase (EC 3.1.3.11); fructose-bisphosphate aldolase (EC 4.1.2.13). Genes: fbp (ciss_21370, A0A1L8D507)
  beta-D-fructose 1,6-bisphosphate + H2O = beta-D-fructose 6-phosphate + phosphate [RHEA:11064]
  beta-D-fructose 1,6-bisphosphate = D-glyceraldehyde 3-phosphate + dihydroxyacetone phosphate [RHEA:14729]
Member: glucose-6-phosphate isomerase (EC 5.3.1.9). Genes: pgi (ciss_14670, A0A1L8D362)
  alpha-D-glucose 6-phosphate = beta-D-fructose 6-phosphate [RHEA:11816]
Member: triose-phosphate isomerase (EC 5.3.1.1). Genes: tpiA (ciss_06850, A0A1L8D0R1)
  D-glyceraldehyde 3-phosphate = dihydroxyacetone phosphate [RHEA:18585]
Member: L-serine ammonia-lyase (EC 4.3.1.17). Genes: ciss_24300 (A0A1L8D5Y4)
  L-serine = pyruvate + NH4(+) [RHEA:19169]

Pathway: gluconeogenesis (carbohydrate biosynthesis) in Carboxydothermus islandicus.
